A KEGG organism pathway
Organism: Sporomusa rhizae (Prokaryotes > Bacteria > other Bacillota > Sporomusa)
Genes are placed on KEGG's reference pathway by orthology. The organism may not use every step.
Only part of this genome's gene assignments is listed here.

[Reactions]
* Acetyl-CoA <=> Acetyl phosphate. Acetyl-CoA + Orthophosphate <=> CoA + Acetyl phosphate (R00230, EC 2.3.1.8). Catalysed by putative phosphotransacetylase: pduL_2 (SRRS_46870).

Name of this pathway: Taurine and hypotaurine metabolism - Sporomusa rhizae
KEGG pathway srha00430
Class: Metabolism > Metabolism of other amino acids
